One subsystem of EMBL GEMs Alteromonas australica H 17, a genome-scale metabolic model of Alteromonas australica H 17: 7 reactions and 2 genes.
The model file names no subsystems; reactions are grouped by the subsystem or pathway that their identifiers have in BiGG, VMH, KEGG or MetaCyc, so a group may be only a fragment of its pathway.

- Flavin adenine dinucleotide reduced + O2 + 4-Hydroxyphenylacetate -> Flavin adenine dinucleotide oxidized + H2O + 3-4-Dihydroxyphenylacetate in the cytosol. 4 hydroxyphenylacetate 3 monooxygenase FADH2 (EC 1.14.14.9), no gene assigned.
- O2 + 3-4-Dihydroxyphenylacetate -> H+ + 2-Hydroxy-5-carboxymethylmuconate-Semialdehyde in the cytosol. 3 4 dihydroxyphenylacetate 2 3 dioxygenase (EC 1.13.11.15), no gene assigned.
- H2O + Nicotinamide adenine dinucleotide + 2-Hydroxy-5-carboxymethylmuconate-Semialdehyde -> 2 H+ + Nicotinamide adenine dinucleotide - reduced + 5-Carboxymethyl-2-hydroxymuconate in the cytosol. 4 carboxy 2 hydroxymuconate 6 semialdehyde dehydrogenase (EC 1.2.1.60), no gene assigned.
- 5-Carboxymethyl-2-hydroxymuconate -> 5-Carboxy-2-oxohept-3-enedioate in the cytosol. 5 carboxymethyl 2 hydroxymuconate delta isomerase (EC 5.3.3.10), encoded by EP13_RS01840.
- H+ + 5-Carboxy-2-oxohept-3-enedioate -> CO2 + 2-Hydroxyhepta-2-4-dienedioate in the cytosol. 5 carboxy 2 oxohept 3 enedioate decarboxylation, encoded by EP13_RS11870.
- H2O + 2-Hydroxyhepta-2-4-dienedioate -> 4-Hydroxy-2-ketopimelate in the cytosol. 2hh24dd hydratase, no gene assigned.
- 4-Hydroxy-2-ketopimelate -> Pyruvate + Succinic semialdehyde in the cytosol. 4h2kpi Lyase (EC 4.1.2.52), no gene assigned.

Genes: EP13_RS01840, EP13_RS11870

Subsystem: 4 hydroxyphenylacetate catabolism